A KEGG organism pathway
Organism: Frateuria soli (Prokaryotes > Bacteria > other Gammaproteobacteria > Frateuria)
The steps and any description are KEGG's general ones. This genome's genes are matched to them by orthology.

[Reactions]
  Palmitoyl-CoA => Hexadecanoic acid. Palmitoyl-CoA + H2O <=> CoA + Hexadecanoic acid (R01274, EC 3.1.2.2, 3.1.2.20, 3.1.2.-). Catalysed by acyl-CoA thioesterase I: LQ771_03695, LQ771_05430; acyl-CoA thioesterase II: tesB (LQ771_11045).
  Stearoyl-CoA => Oleoyl-CoA. Stearoyl-CoA + 2 Ferrocytochrome b5 + Oxygen + 2 H+ <=> Oleoyl-CoA + 2 Ferricytochrome b5 + 2 H2O (R02222, EC 1.14.19.1). Catalysed by stearoyl-CoA desaturase (Delta-9 desaturase): LQ771_00955, LQ771_13750, LQ771_14445.
  Palmitoyl-CoA => Palmitoleoyl-CoA. Palmitoyl-CoA + 2 Ferrocytochrome b5 + Oxygen + 2 H+ <=> Palmitoleoyl-CoA + 2 Ferricytochrome b5 + 2 H2O (R12173, EC 1.14.19.1). Catalysed by stearoyl-CoA desaturase (Delta-9 desaturase): LQ771_00955, LQ771_13750, LQ771_14445.

The pathway described above: Biosynthesis of unsaturated fatty acids - Frateuria soli
KEGG pathway fsg01040
Class: Metabolism > Lipid metabolism
